Polyketide sugar unit biosynthesis - Halalkaliarchaeum sp. AArc-CO
KEGG pathway haaa00523
Organism: Halalkaliarchaeum sp. AArc-CO (Prokaryotes > Archaea > Methanobacteriota > Halalkaliarchaeum)
Derived from the reference map by orthology, which does not show that the pathway is active here.
Class: Metabolism > Metabolism of terpenoids and polyketides

## dTDP-L-Rha biosynthesis, Glc-1P => dTDP-L-Rha (module M00793, partly present)
Step 1: D-Glucose 1-phosphate => dTDP-glucose. dTTP + D-Glucose 1-phosphate <=> Diphosphate + dTDP-glucose (R02328, EC 2.7.7.24). Catalysed by glucose-1-phosphate thymidylyltransferase: gcd1 (AArcCO_0409), aglF (AArcCO_1268), aglF2 (AArcCO_1898), gcd1-3 (AArcCO_2316); UDP-N-acetylglucosamine diphosphorylase / glucose-1-phosphate thymidylyltransferase / UDP-N-acetylgalactosamine diphosphorylase / glucosamine-1-phosphate N-acetyltransferase / galactosamine-1-phosphate N-acetyltransferase: gcd1-2 (AArcCO_1934).
Step 2: dTDP-glucose => dTDP-4-oxo-6-deoxy-D-glucose. dTDP-glucose <=> dTDP-4-oxo-6-deoxy-D-glucose + H2O (R06513, EC 4.2.1.46). Catalysed by dTDP-glucose 4,6-dehydratase: rfbB (AArcCO_0845).
Step 3: dTDP-4-oxo-6-deoxy-D-glucose => dTDP-4-dehydro-beta-L-rhamnose. Reaction R06514. No gene is listed for this step.
Step 4: dTDP-4-dehydro-beta-L-rhamnose => dTDP-L-rhamnose. Reaction R02777. No gene is listed for this step.
